Phospholipid metabolism in Pedobacter petrophilus

Class: Lipid metabolism. Proteins placed by automatic annotation (unreviewed entries).

Member: acyl phosphate:glycerol-3-phosphate acyltransferase (EC 2.3.1.275). Genes: plsY (GJU39_18365, A0A7K0G2K0)
  an acyl phosphate + sn-glycerol 3-phosphate = a 1-acyl-sn-glycero-3-phosphate + phosphate [RHEA:34075]
Member: phosphate acyltransferase (EC 2.3.1.274). Genes: plsX (GJU39_08835, A0A7K0FX53)
  a fatty acyl-[ACP] + phosphate = an acyl phosphate + holo-[ACP] [RHEA:42292]
